SapurV1A.0152s0010 targets
Salix purpurea, PlantRegMap

Method: promoter motif matches that lie in conserved elements or pass the FunTFBS conservation filter

Targets with a functional binding site (FunTFBS) (2):
SapurV1A.0269s0200, SapurV1A.0283s0330

Targets with a motif in a conserved element (25):
SapurV1A.0804s0080, SapurV1A.0311s0060, SapurV1A.0259s0130, SapurV1A.1929s0030, SapurV1A.1439s0040, SapurV1A.0114s0380, SapurV1A.0324s0100, SapurV1A.0815s0010, SapurV1A.0428s0080, SapurV1A.0423s0170, SapurV1A.0865s0060, SapurV1A.0781s0160, SapurV1A.0029s0610, SapurV1A.3566s0010, SapurV1A.3362s0030, SapurV1A.1705s0020, SapurV1A.0324s0090, SapurV1A.0679s0100, SapurV1A.0131s0350, SapurV1A.0086s0150, SapurV1A.0095s0410, SapurV1A.0076s0380, SapurV1A.0025s0340, SapurV1A.0465s0270, SapurV1A.0167s0180
